Lysine degradation - Ferribacterium limneticum
KEGG pathway fle00310
Organism: Ferribacterium limneticum (Prokaryotes > Bacteria > Betaproteobacteria > Ferribacterium)
Derived from the reference map by orthology, which does not show that the pathway is active here.
Class: Metabolism > Amino acid metabolism

Reactions:
  5-Oxopentanoate <=> Glutarate. 5-Oxopentanoate + NAD+ + H2O <=> Glutarate + NADH + H+ (R02401, EC 1.2.1.20). Catalysed by succinate-semialdehyde dehydrogenase / glutarate-semialdehyde dehydrogenase: KI610_17915.
  Glutaryl-CoA => Crotonoyl-CoA. Glutaryl-CoA + Electron-transferring flavoprotein <=> Crotonoyl-CoA + Reduced electron-transferring flavoprotein + CO2 (R02488, EC 1.3.8.6). Catalysed by glutaryl-CoA dehydrogenase: KI610_13200, KI610_17055.
  Crotonoyl-CoA => (S)-3-Hydroxybutanoyl-CoA. (S)-3-Hydroxybutanoyl-CoA <=> Crotonoyl-CoA + H2O (R03026, EC 4.2.1.17). Catalysed by enoyl-CoA hydratase: KI610_13170, KI610_00925; 3-hydroxyacyl-CoA dehydrogenase / enoyl-CoA hydratase / 3-hydroxybutyryl-CoA epimerase: KI610_09245.
  (S)-3-Hydroxybutanoyl-CoA <=> Acetoacetyl-CoA. (S)-3-Hydroxybutanoyl-CoA + NAD+ <=> Acetoacetyl-CoA + NADH + H+ (R01975, EC 1.1.1.35). Catalysed by 3-hydroxyacyl-CoA dehydrogenase / enoyl-CoA hydratase / 3-hydroxybutyryl-CoA epimerase: KI610_09245.
  Acetoacetyl-CoA => Acetyl-CoA. 2 Acetyl-CoA <=> CoA + Acetoacetyl-CoA (R00238, EC 2.3.1.9). Catalysed by acetyl-CoA C-acetyltransferase: KI610_00555, KI610_07945, KI610_09240.
  [Dihydrolipoyllysine-residue succinyltransferase] S-glutaryldihydrolipoyllysine => Glutaryl-CoA. Glutaryl-CoA + Enzyme N6-(dihydrolipoyl)lysine <=> CoA + [Dihydrolipoyllysine-residue succinyltransferase] S-glutaryldihydrolipoyllysine (R02571, EC 2.3.1.61). Catalysed by 2-oxoglutarate dehydrogenase E2 component (dihydrolipoamide succinyltransferase): odhB (KI610_15015).
  Enzyme N6-(dihydrolipoyl)lysine => Enzyme N6-(lipoyl)lysine. Enzyme N6-(dihydrolipoyl)lysine + NAD+ <=> Enzyme N6-(lipoyl)lysine + NADH + H+ (R07618, EC 1.8.1.4). Catalysed by dihydrolipoyl dehydrogenase: lpdA (KI610_02150), lpdA (KI610_15010).
  Acetoacetate + Butanoyl-CoA => Acetoacetyl-CoA. Butanoyl-CoA + Acetoacetate <=> Butanoic acid + Acetoacetyl-CoA (R01365, EC 2.8.3.9). Catalysed by acetate CoA/acetoacetate CoA-transferase alpha subunit: atoD (KI610_13140), atoD (KI610_13780); acetate CoA/acetoacetate CoA-transferase beta subunit: KI610_13135, KI610_13775.
  D-Lysine <=> 6-Amino-2-oxohexanoate. D-Lysine + 2-Oxo acid <=> 6-Amino-2-oxohexanoate + D-Amino acid (R02851, EC 2.6.1.21). Catalysed by D-alanine transaminase: KI610_01575.
